Pathway: Phosphotransferase system (PTS) - Desulfuromonas versatilis
KEGG pathway dve02060
Organism: Desulfuromonas versatilis (Prokaryotes > Bacteria > Thermodesulfobacteriota > Desulfuromonas)
Derived from the reference map by orthology, which does not show that the pathway is active here.
Class: Environmental Information Processing > Membrane transport

The phosphoenolpyruvate (PEP)-dependent phosphotransferase system (PTS) is a major mechanism used by bacteria for uptake of carbohydrates, particularly hexoses, hexitols, and disaccharides, where the source of energy is from PEP. The PTS consists of two general components, enzyme I (EI) and histidine phosphocarrier protein (HPr), and of membrane-bound sugar specific permeases (enzymes II). Each enzyme II (EII) complex consists of one or two hydrophobic integral membrane domains (domains C and D) and two hydrophilic domains (domains A and B). EII complexes may exist as distinct proteins or as a single multidomain protein. The PTS catalyzes the uptake of carbohydrates and their conversion into their respective phosphoesters during transport. There are four successive phosphoryl transfers in the PTS. Initial autophosphorylation of EI, using PEP as a substrate, is followed by transfer of the phosphoryl group from EI to HPr. EIIA catalyzes the self-phosphoryl transfer from HPr after which the phosphoryl group is transferred to histidine or cysteine residues of EIIB. The sugar is transported through the membrane-bound EIIC and is phosphorylated by the appropriate sugar-specific EIIB.

Interactions and regulation (reference wiring, genes placed by orthology):
* Key: -> activation, -| inhibition, => induced expression, =| repressed expression, --- binding, -+- dissociation, ..> indirect effect, -/- lost interaction, ... state change.
* ptsI -> ptsH (phosphorylation)
* ptsH -> DESUT3_25520 [manXa]; DESUT3_25510 [agaV]; DESUT3_25490 [gfrD] (phosphorylation)
* DESUT3_25520 [manXa] is linked to D-Mannose 6-phosphate (relation type not given)
* DESUT3_25490 [gfrD] is linked to Fructoselysine 6-phosphate/Glucoselysine-6-phosphate (relation type not given)
* DESUT3_25510 [agaV] is linked to N-Acetyl-D-galactosamine 6-phosphate (relation type not given)
* D-Mannose is linked to DESUT3_25520 [manXa] (relation type not given)
* Fructoselysine/Glucoselysine is linked to DESUT3_25490 [gfrD] (relation type not given)
* N-Acetyl-D-galactosamine is linked to DESUT3_25510 [agaV] (relation type not given)
* Nitrogen is linked to DESUT3_07530 [ptsN]/DESUT3_25550 [ptsN] (relation type not given)

Genes:
* ptsI (DESUT3_25470): phosphoenolpyruvate-protein phosphotransferase [K08483; EC 2.7.3.9]
* ptsH (DESUT3_25480): phosphocarrier protein HPr [K02784]
* DESUT3_25520: PTS sugar transporter [K02793; EC 2.7.1.191]
* DESUT3_25490: hypothetical protein [K19509]
* DESUT3_25510: PTS fructose transporter subunit IIB [K02745; EC 2.7.1.-]
* ptsP (DESUT3_14720): phosphoenolpyruvate--protein phosphotransferase [K08484; EC 2.7.3.9]
* DESUT3_07530: MerR family transcriptional regulator [K02806; EC 2.7.1.-]
* DESUT3_25550: PTS fructose transporter subunit IIA [K02806; EC 2.7.1.-]

Compounds on the reference map, across all species:
Pyruvate; D-Glucose; Ascorbate; Phosphoenolpyruvate; Sucrose; D-Glucose 6-phosphate; D-Fructose; D-Galactose; N-Acetyl-D-glucosamine; D-Mannose; Cellobiose; Maltose; Lactose; D-Mannose 6-phosphate; D-Glucosamine; D-Glucosamine 6-phosphate; D-Fructose 1,6-bisphosphate; N-Acetyl-D-glucosamine 6-phosphate; Mannitol; D-Mannitol 1-phosphate; alpha,alpha'-Trehalose 6-phosphate; Nitrogen; D-Sorbitol; alpha,alpha-Trehalose; D-Fructose 1-phosphate; Sorbitol 6-phosphate; D-Galactose 6-phosphate; N-Acetyl-D-galactosamine; Salicin; Sorbose; Chitobiose; Galactitol; D-Glucoside; D-Galactosamine; N-Acetylmuramate; Sorbose 1-phosphate; Maltose 6'-phosphate; 2-Amino-2-deoxy-D-gluconate; 6-Phospho-beta-D-glucosyl-(1,4)-D-glucose; Lactose 6'-phosphate; Arbutin; Arbutin 6-phosphate; Salicin 6-phosphate; Galactitol 1-phosphate; N-Acetyl-D-galactosamine 6-phosphate; D-Galactosamine 6-phosphate; 2-O-(alpha-D-Mannosyl)-D-glycerate; L-Ascorbate 6-phosphate; Fructoselysine; Fructoselysine 6-phosphate; Sucrose 6-phosphate; N-Acetylmuramic acid 6-phosphate; 2-O-(6-Phospho-alpha-mannosyl)-D-glycerate; D-Glucosaminate-6-phosphate; Glucoselysine; Glucoselysine-6-phosphate; N,N'-Diacetylchitobiose 6'-phosphate

Related pathways:
* Fructose and mannose metabolism
